# Protein biosynthesis > ribosome biogenesis > large ribosomal subunit (LSU) > LSU processome > pre-60S ribosomal subunit nuclear assembly > regulatory GTPase (NUG2)

Organism: Oropetium thomaeum
Source: MapMan bin assignment (PLAZA 5.0)

Genes assigned to this bin (1):
- Ot_Chr4_g01353

Identifier: 17.1.2.2.1.15
Parent bin: Protein biosynthesis > ribosome biogenesis > large ribosomal subunit (LSU) > LSU processome > pre-60S ribosomal subunit nuclear assembly
